# Thiomicrospira sp. R3

Carbohydrate-active enzymes of this genome, by CAZy family (locus or protein name [GenBank protein]).
Taxonomy ID: 3035472
Lineage: cellular organisms; Bacteria; Pseudomonadati; Pseudomonadota; Gammaproteobacteria; Thiotrichales; Piscirickettsiaceae; Thiomicrospira; unclassified Thiomicrospira
Glycoside Hydrolases (GH) in 10 proteins; GlycosylTransferases (GT) in 21 proteins; Carbohydrate Esterases (CE) in 1 proteins; Carbohydrate-Binding Modules (CBM) in 4 proteins

GH3
  P8S54_08920 (NagZ) [WFE68329.1]
GH23
  P8S54_06725 [WFE67924.1]
  P8S54_09450 [WFE68422.1]
GH23+CBM50+CBM50+CBM50+CBM50
  P8S54_09445 [WFE68421.1]
GH57
  P8S54_07995 (fragment) [WFE69803.1]
GH77
  P8S54_08000 (MalQ) [WFE68159.1]
GH103
  P8S54_08365 [WFE68227.1]
GHnc
  P8S54_02320 [WFE69155.1]
  P8S54_07220 [WFE68015.1]
GT2
  P8S54_00440 [WFE68800.1]
  P8S54_05725 [WFE67736.1]
  P8S54_05265 [WFE69712.1]
  P8S54_05755 [WFE67742.1]
GT4
  P8S54_00405 [WFE68794.1]
  P8S54_00420 [WFE68797.1]
  P8S54_05275 [WFE69714.1]
  P8S54_09390 [WFE68411.1]
  P8S54_00430 [WFE68799.1]
GT5
  P8S54_08010 (GlgA) [WFE68161.1]
GT9
  P8S54_05255 [WFE69710.1]
GT19
  P8S54_09035 (LpxB) [WFE68352.1]
GT28
  P8S54_06445 (MurG) [WFE67869.1]
GT30
  P8S54_05240 (WaaA) [WFE69707.1]
GT35
  P8S54_08015 [WFE68162.1]
  P8S54_09385 [WFE68410.1]
GT51
  P8S54_03550 [WFE69384.1]
GT104
  P8S54_10625 (EarP) [WFE68647.1]
GT119
  P8S54_01900 (RodA) [WFE69073.1]
  P8S54_06440 (FtsW) [WFE67868.1]
GT121
  P8S54_05260 [WFE69711.1]
CE11
  P8S54_06210 (LpxC) [WFE67825.1]
CBM50
  P8S54_10025 [WFE68531.1]
CBM50+CBM50
  P8S54_01390 [WFE68979.1]
CBMnc+GH13
  P8S54_08005 (GlgB) [WFE68160.1]